A KEGG organism pathway
Organism: Bacillus weihaiensis (Prokaryotes > Bacteria > Bacilli > Bacillus)
Projected from a reference pathway through KEGG orthologs, so not all of it need apply to this organism.

## Reaction sequence 1
Step 1: Pyruvate + Thiamin diphosphate => 2-(alpha-Hydroxyethyl)thiamine diphosphate. Pyruvate + Thiamin diphosphate <=> 2-(alpha-Hydroxyethyl)thiamine diphosphate + CO2 (R00014, EC 1.2.4.1). Catalysed by pyruvate dehydrogenase E1 component subunit alpha: A9C19_12005; pyruvate dehydrogenase E1 component subunit beta: A9C19_12000.
Step 2: 2-(alpha-Hydroxyethyl)thiamine diphosphate + Enzyme N6-(lipoyl)lysine <=> [Dihydrolipoyllysine-residue acetyltransferase] S-acetyldihydrolipoyllysine + Thiamin diphosphate (R03270, EC 1.2.4.1). Catalysed by pyruvate dehydrogenase E1 component subunit alpha: A9C19_12005; pyruvate dehydrogenase E1 component subunit beta: A9C19_12000.
Step 3: [Dihydrolipoyllysine-residue acetyltransferase] S-acetyldihydrolipoyllysine => Acetyl-CoA + Enzyme N6-(dihydrolipoyl)lysine. Acetyl-CoA + Enzyme N6-(dihydrolipoyl)lysine <=> CoA + [Dihydrolipoyllysine-residue acetyltransferase] S-acetyldihydrolipoyllysine (R02569, EC 2.3.1.12). Catalysed by pyruvate dehydrogenase E2 component (dihydrolipoyllysine-residue acetyltransferase): A9C19_11995.
Alternative to steps 1-3: Pyruvate => Acetyl-CoA. Pyruvate + CoA + NAD+ <=> Acetyl-CoA + CO2 + NADH + H+ (R00209, EC 1.2.1.104). Catalysed by pyruvate dehydrogenase E1 component subunit alpha: A9C19_12005; pyruvate dehydrogenase E1 component subunit beta: A9C19_12000; dihydrolipoyl dehydrogenase: A9C19_11990, A9C19_06760; pyruvate dehydrogenase E2 component (dihydrolipoyllysine-residue acetyltransferase): A9C19_11995.
Step 4: Enzyme N6-(dihydrolipoyl)lysine <=> Enzyme N6-(lipoyl)lysine. Enzyme N6-(dihydrolipoyl)lysine + NAD+ <=> Enzyme N6-(lipoyl)lysine + NADH + H+ (R07618, EC 1.8.1.4). Catalysed by dihydrolipoyl dehydrogenase: A9C19_11990, A9C19_06760.

## Reaction sequence 2
Step 1: Glycine + Lipoylprotein <=> [Protein]-S8-aminomethyldihydrolipoyllysine + CO2 (R03425, EC 1.4.4.2). Catalysed by glycine cleavage system P protein (glycine dehydrogenase) subunit 1: A9C19_06465; glycine cleavage system P protein (glycine dehydrogenase) subunit 2: A9C19_06470.
Step 2: [Protein]-S8-aminomethyldihydrolipoyllysine + Tetrahydrofolate <=> Dihydrolipoylprotein + 5,10-Methylenetetrahydrofolate + Ammonia (R04125, EC 2.1.2.10). Catalysed by glycine cleavage system T protein (aminomethyltransferase): A9C19_06460.
Step 3: Dihydrolipoylprotein <=> Lipoylprotein. Dihydrolipoylprotein + NAD+ <=> Lipoylprotein + NADH + H+ (R03815, EC 1.8.1.4). Catalysed by dihydrolipoyl dehydrogenase: A9C19_11990, A9C19_06760.
Step 4: From the substrate of step 2: Glycine + Tetrahydrofolate => Ammonia + 5,10-Methylenetetrahydrofolate. Glycine + Tetrahydrofolate + NAD+ <=> 5,10-Methylenetetrahydrofolate + Ammonia + CO2 + NADH + H+ (R01221, EC 1.4.1.27). Catalysed by glycine cleavage system P protein (glycine dehydrogenase) subunit 1: A9C19_06465; glycine cleavage system P protein (glycine dehydrogenase) subunit 2: A9C19_06470; dihydrolipoyl dehydrogenase: A9C19_11990, A9C19_06760; glycine cleavage system T protein (aminomethyltransferase): A9C19_06460; glycine cleavage system H protein: A9C19_02805.

## Reaction sequence 3
Step 1: Octanoyl-[acp] => [Glycine cleavage system H]-N6-octanoyl-L-lysine. Octanoyl-[acp] + Glycine cleavage system H <=> [Glycine cleavage system H]-N6-octanoyl-L-lysine + Acyl-carrier protein (R12428, EC 2.3.1.181). Catalysed by lipoyl(octanoyl) transferase: A9C19_06495.
Step 2: [Glycine cleavage system H]-N6-octanoyl-L-lysine => Dihydrolipoylprotein. [Glycine cleavage system H]-N6-octanoyl-L-lysine + [Fe-S] cluster scaffold protein carrying a [4Fe-4S]2+ cluster + 2 S-Adenosyl-L-methionine + 2 Reduced [2Fe-2S] ferredoxin + 8 H+ <=> Dihydrolipoylprotein + [Fe-S] cluster scaffold protein + 2 Hydrogen sulfide + 4 Fe2+ + 2 L-Methionine + 2 5'-Deoxyadenosine + 2 Oxidized [2Fe-2S] ferredoxin (R12424, EC 2.8.1.8). Catalysed by lipoyl synthase: A9C19_02940.
Step 3: Dihydrolipoylprotein => Enzyme N6-(dihydrolipoyl)lysine. Dihydrolipoylprotein + Lipoyl-carrier protein E2 <=> Glycine cleavage system H + Enzyme N6-(dihydrolipoyl)lysine (R12432, EC 2.3.1.204). Catalysed by lipoyl-[GcvH]:protein N-lipoyltransferase: A9C19_00355.

## Further reactions
[Lipoyl-carrier protein E2]-N6-octanoyl-L-lysine => Enzyme N6-(dihydrolipoyl)lysine. [Lipoyl-carrier protein E2]-N6-octanoyl-L-lysine + [Fe-S] cluster scaffold protein carrying a [4Fe-4S]2+ cluster + 2 S-Adenosyl-L-methionine + 2 Reduced [2Fe-2S] ferredoxin + 8 H+ <=> Enzyme N6-(dihydrolipoyl)lysine + [Fe-S] cluster scaffold protein + 2 Hydrogen sulfide + 4 Fe2+ + 2 L-Methionine + 2 5'-Deoxyadenosine + 2 Oxidized [2Fe-2S] ferredoxin (R12423, EC 2.8.1.8). Catalysed by lipoyl synthase: A9C19_02940.
Links Enzyme N6-(dihydrolipoyl)lysine + 2-Methylpropanoyl-CoA and [Dihydrolipoyllysine-residue (2-methylpropanoyl)transferase] S-(2-methylpropanoyl)dihydrolipoyllysine. 2-Methylpropanoyl-CoA + Enzyme N6-(dihydrolipoyl)lysine <=> CoA + [Dihydrolipoyllysine-residue (2-methylpropanoyl)transferase] S-(2-methylpropanoyl)dihydrolipoyllysine (R02662, EC 2.3.1.168). Catalysed by 2-oxoisovalerate dehydrogenase E2 component (dihydrolipoyl transacylase): A9C19_06775.
Links Enzyme N6-(dihydrolipoyl)lysine + (S)-2-Methylbutanoyl-CoA and [Dihydrolipoyllysine-residue (2-methylpropanoyl)transferase] S-(2-methylbutanoyl)dihydrolipoyllysine. (S)-2-Methylbutanoyl-CoA + Enzyme N6-(dihydrolipoyl)lysine <=> CoA + [Dihydrolipoyllysine-residue (2-methylpropanoyl)transferase] S-(2-methylbutanoyl)dihydrolipoyllysine (R03174, EC 2.3.1.168). Catalysed by 2-oxoisovalerate dehydrogenase E2 component (dihydrolipoyl transacylase): A9C19_06775.
Links Enzyme N6-(dihydrolipoyl)lysine + 3-Methylbutanoyl-CoA and [Dihydrolipoyllysine-residue (2-methylpropanoyl)transferase] S-(3-methylbutanoyl)dihydrolipoyllysine. 3-Methylbutanoyl-CoA + Enzyme N6-(dihydrolipoyl)lysine <=> CoA + [Dihydrolipoyllysine-residue (2-methylpropanoyl)transferase] S-(3-methylbutanoyl)dihydrolipoyllysine (R04097, EC 2.3.1.168). Catalysed by 2-oxoisovalerate dehydrogenase E2 component (dihydrolipoyl transacylase): A9C19_06775.
2-Oxoglutarate + Thiamin diphosphate => 3-Carboxy-1-hydroxypropyl-ThPP. 2-Oxoglutarate + Thiamin diphosphate <=> 3-Carboxy-1-hydroxypropyl-ThPP + CO2 (R00621, EC 1.2.4.2). Catalysed by 2-oxoglutarate dehydrogenase E1 component: A9C19_08300.
3-Carboxy-1-hydroxypropyl-ThPP + Enzyme N6-(lipoyl)lysine <=> [Dihydrolipoyllysine-residue succinyltransferase] S-succinyldihydrolipoyllysine + Thiamin diphosphate (R03316, EC 1.2.4.2). Catalysed by 2-oxoglutarate dehydrogenase E1 component: A9C19_08300.
Links Thiamin diphosphate + 3-Methyl-2-oxobutanoic acid and 2-Methyl-1-hydroxypropyl-ThPP. 3-Methyl-2-oxobutanoic acid + Thiamin diphosphate <=> 2-Methyl-1-hydroxypropyl-ThPP + CO2 (R07599, EC 1.2.4.4). Catalysed by 2-oxoisovalerate dehydrogenase E1 component subunit alpha: A9C19_06765; 2-oxoisovalerate dehydrogenase E1 component subunit beta: A9C19_06770.
Links 2-Methyl-1-hydroxypropyl-ThPP + Enzyme N6-(lipoyl)lysine and Thiamin diphosphate + [Dihydrolipoyllysine-residue (2-methylpropanoyl)transferase] S-(2-methylpropanoyl)dihydrolipoyllysine. 2-Methyl-1-hydroxypropyl-ThPP + Enzyme N6-(lipoyl)lysine <=> [Dihydrolipoyllysine-residue (2-methylpropanoyl)transferase] S-(2-methylpropanoyl)dihydrolipoyllysine + Thiamin diphosphate (R07600, EC 1.2.4.4). Catalysed by 2-oxoisovalerate dehydrogenase E1 component subunit alpha: A9C19_06765; 2-oxoisovalerate dehydrogenase E1 component subunit beta: A9C19_06770.
Links Thiamin diphosphate + 4-Methyl-2-oxopentanoate and 3-Methyl-1-hydroxybutyl-ThPP. 4-Methyl-2-oxopentanoate + Thiamin diphosphate <=> 3-Methyl-1-hydroxybutyl-ThPP + CO2 (R07601, EC 1.2.4.4). Catalysed by 2-oxoisovalerate dehydrogenase E1 component subunit alpha: A9C19_06765; 2-oxoisovalerate dehydrogenase E1 component subunit beta: A9C19_06770.
Links 3-Methyl-1-hydroxybutyl-ThPP + Enzyme N6-(lipoyl)lysine and Thiamin diphosphate + [Dihydrolipoyllysine-residue (2-methylpropanoyl)transferase] S-(3-methylbutanoyl)dihydrolipoyllysine. 3-Methyl-1-hydroxybutyl-ThPP + Enzyme N6-(lipoyl)lysine <=> [Dihydrolipoyllysine-residue (2-methylpropanoyl)transferase] S-(3-methylbutanoyl)dihydrolipoyllysine + Thiamin diphosphate (R07602, EC 1.2.4.4). Catalysed by 2-oxoisovalerate dehydrogenase E1 component subunit alpha: A9C19_06765; 2-oxoisovalerate dehydrogenase E1 component subunit beta: A9C19_06770.
Links Thiamin diphosphate + (S)-3-Methyl-2-oxopentanoic acid and 2-Methyl-1-hydroxybutyl-ThPP. (S)-3-Methyl-2-oxopentanoic acid + Thiamin diphosphate <=> 2-Methyl-1-hydroxybutyl-ThPP + CO2 (R07603, EC 1.2.4.4). Catalysed by 2-oxoisovalerate dehydrogenase E1 component subunit alpha: A9C19_06765; 2-oxoisovalerate dehydrogenase E1 component subunit beta: A9C19_06770.
Links 2-Methyl-1-hydroxybutyl-ThPP + Enzyme N6-(lipoyl)lysine and Thiamin diphosphate + [Dihydrolipoyllysine-residue (2-methylpropanoyl)transferase] S-(2-methylbutanoyl)dihydrolipoyllysine. 2-Methyl-1-hydroxybutyl-ThPP + Enzyme N6-(lipoyl)lysine <=> [Dihydrolipoyllysine-residue (2-methylpropanoyl)transferase] S-(2-methylbutanoyl)dihydrolipoyllysine + Thiamin diphosphate (R07604, EC 1.2.4.4). Catalysed by 2-oxoisovalerate dehydrogenase E1 component subunit alpha: A9C19_06765; 2-oxoisovalerate dehydrogenase E1 component subunit beta: A9C19_06770.
[Dihydrolipoyllysine-residue succinyltransferase] S-glutaryldihydrolipoyllysine => Enzyme N6-(dihydrolipoyl)lysine + Glutaryl-CoA. Glutaryl-CoA + Enzyme N6-(dihydrolipoyl)lysine <=> CoA + [Dihydrolipoyllysine-residue succinyltransferase] S-glutaryldihydrolipoyllysine (R02571, EC 2.3.1.61). Catalysed by 2-oxoglutarate dehydrogenase E2 component (dihydrolipoamide succinyltransferase): A9C19_08305.
[Dihydrolipoyllysine-residue succinyltransferase] S-succinyldihydrolipoyllysine => Succinyl-CoA + Enzyme N6-(dihydrolipoyl)lysine. Succinyl-CoA + Enzyme N6-(dihydrolipoyl)lysine <=> CoA + [Dihydrolipoyllysine-residue succinyltransferase] S-succinyldihydrolipoyllysine (R02570, EC 2.3.1.61). Catalysed by 2-oxoglutarate dehydrogenase E2 component (dihydrolipoamide succinyltransferase): A9C19_08305.
(R)-Lipoate => Lipoyl-AMP. ATP + (R)-Lipoate <=> Diphosphate + Lipoyl-AMP (R07770, EC 6.3.1.20). Catalysed by lipoate---protein ligase: A9C19_15345.
Octanoic acid => [Lipoyl-carrier protein E2]-N6-octanoyl-L-lysine. ATP + Octanoic acid + Lipoyl-carrier protein E2 <=> [Lipoyl-carrier protein E2]-N6-octanoyl-L-lysine + AMP + Diphosphate (R12429, EC 6.3.1.20). Catalysed by lipoate---protein ligase: A9C19_15345.
(R)-Lipoate => Lipoylprotein. ATP + (R)-Lipoate + Glycine cleavage system H <=> Lipoylprotein + AMP + Diphosphate (R12433, EC 6.3.1.20). Catalysed by lipoate---protein ligase: A9C19_15345.
Dihydrolipoate => Dihydrolipoyl-AMP. ATP + Dihydrolipoate <=> Dihydrolipoyl-AMP + Diphosphate (R12434). Catalysed by lipoate---protein ligase: A9C19_15345.
(R)-Lipoate => Enzyme N6-(lipoyl)lysine. ATP + (R)-Lipoate + Lipoyl-carrier protein E2 <=> Enzyme N6-(lipoyl)lysine + AMP + Diphosphate (R12449, EC 6.3.1.20). Catalysed by lipoate---protein ligase: A9C19_15345.

This pathway is Lipoic acid metabolism - Bacillus weihaiensis.
KEGG pathway bwh00785
Class: Metabolism > Metabolism of cofactors and vitamins

## Modules complete in this genome
Glycine cleavage system (M00621)
Pyruvate oxidation, pyruvate => acetyl-CoA (M00307)
Lipoic acid biosynthesis, animals and bacteria, octanoyl-ACP => dihydrolipoyl-H => dihydrolipoyl-E2 (M00883)
